Pathway: Carbapenem biosynthesis - Pseudodesulfovibrio mercurii
KEGG pathway ddn00332
Organism: Pseudodesulfovibrio mercurii (Prokaryotes > Bacteria > Thermodesulfobacteriota > Pseudodesulfovibrio)
Genes are placed on KEGG's reference pathway by orthology. The organism may not use every step.
Only part of this genome's gene assignments is listed here.
Class: Metabolism > Biosynthesis of other secondary metabolites

## Reactions
* L-Glutamate => L-Glutamyl 5-phosphate. ATP + L-Glutamate <=> ADP + L-Glutamyl 5-phosphate (R00239, EC 2.7.2.11). Catalysed by glutamate 5-kinase: DND132_1469.
* L-Glutamyl 5-phosphate => L-Glutamate 5-semialdehyde. L-Glutamate 5-semialdehyde + Orthophosphate + NADP+ <=> L-Glutamyl 5-phosphate + NADPH + H+ (R03313, EC 1.2.1.41). Catalysed by glutamate-5-semialdehyde dehydrogenase: DND132_3298.
